Organism: Alteribacter lacisalsi. Proteins placed by automatic annotation (unreviewed entries).

Sub-pathway: heme A from heme O
Step 1 of 1: heme a synthase (EC 1.17.99.9). Genes: ctaA (CR205_04630, A0A2W0H7R3)
  Fe(II)-heme o + 2 A + H2O = Fe(II)-heme a + 2 AH2 [RHEA:63388]

Pathway: heme A biosynthesis (porphyrin-containing compound metabolism) in Alteribacter lacisalsi.
